CDP-diacylglycerol biosynthesis in Trematosphaeria pertusa

Class: Phospholipid metabolism. Proteins placed by automatic annotation (unreviewed entries).

Sub-pathway: CDP-diacylglycerol from sn-glycerol 3-phosphate
Step 3 of 3: phosphatidate cytidylyltransferase (EC 2.7.7.41). Genes: BU26DRAFT_607882 (A0A6A6I591)
  a 1,2-diacyl-sn-glycero-3-phosphate + CTP + H(+) = a CDP-1,2-diacyl-sn-glycerol + diphosphate [RHEA:16229]

Not placed at a step:
Other members. Genes: BU26DRAFT_523237 (A0A6A6I0G6)
